Pathway: Galactose metabolism - Rouxiella chamberiensis
KEGG pathway rcb00052
Organism: Rouxiella chamberiensis (Prokaryotes > Bacteria > Enterobacteria > Rouxiella)
The steps and any description are KEGG's general ones. This genome's genes are matched to them by orthology.
Class: Metabolism > Carbohydrate metabolism

## UDP-Galf biosynthesis, UDP-Glc => UDP-Galf (module M01004, complete in this genome)
(1) UDP-glucose <=> UDP-alpha-D-galactose (R00291, EC 5.1.3.2). Catalysed by UDP-glucose 4-epimerase: galE (O1V66_11980).
(2) UDP-alpha-D-galactose <=> UDP-alpha-D-galactofuranose (R00505, EC 5.4.99.9). Catalysed by UDP-galactopyranose mutase: glf (O1V66_18090).

## Galactose degradation, Leloir pathway, galactose => alpha-D-glucose-1P (module M00632, partly present)
(1) D-Galactose <=> alpha-D-Galactose (R10619, EC 5.1.3.3). Catalysed by aldose 1-epimerase: galM (O1V66_11995).
(2) alpha-D-Galactose => alpha-D-Galactose 1-phosphate. Reaction R01092. No gene is listed for this step.
(3) alpha-D-Galactose 1-phosphate + UDP-glucose <=> UDP-alpha-D-galactose + D-Glucose 1-phosphate. UDP-glucose + alpha-D-Galactose 1-phosphate <=> D-Glucose 1-phosphate + UDP-alpha-D-galactose (R00955, EC 2.7.7.12). Catalysed by UDPglucose--hexose-1-phosphate uridylyltransferase: galT (O1V66_11985).
(4) UDP-alpha-D-galactose <=> UDP-glucose. Reaction R00291 (galE), as in step 1 of module M01004.

## Further reactions
D-Tagatose 6-phosphate <=> D-Tagatose 1,6-bisphosphate. D-Tagatose 6-phosphate + ATP <=> D-Tagatose 1,6-bisphosphate + ADP (R03236, EC 2.7.1.11). Catalysed by 6-phosphofructokinase 1: pfkA (O1V66_16715).
D-Tagatose 6-phosphate <=> D-Tagatose 1,6-bisphosphate. CTP + D-Tagatose 6-phosphate <=> CDP + D-Tagatose 1,6-bisphosphate (R03237, EC 2.7.1.11). Catalysed by 6-phosphofructokinase 1: pfkA.
D-Tagatose 6-phosphate <=> D-Tagatose 1,6-bisphosphate. UTP + D-Tagatose 6-phosphate <=> UDP + D-Tagatose 1,6-bisphosphate (R03238, EC 2.7.1.11). Catalysed by 6-phosphofructokinase 1: pfkA.
D-Tagatose 6-phosphate <=> D-Tagatose 1,6-bisphosphate. ITP + D-Tagatose 6-phosphate <=> IDP + D-Tagatose 1,6-bisphosphate (R03239, EC 2.7.1.11). Catalysed by 6-phosphofructokinase 1: pfkA.
Lactose => alpha-D-Glucose + D-Galactose. Lactose + H2O <=> alpha-D-Glucose + D-Galactose (R01678, EC 3.2.1.23). Catalysed by beta-galactosidase: O1V66_20780.
alpha-D-Glucose <=> alpha-D-Glucose 6-phosphate. ATP + alpha-D-Glucose <=> ADP + alpha-D-Glucose 6-phosphate (R01786, EC 2.7.1.2). Catalysed by glucokinase: glk (O1V66_01375).
Galactan => D-Galactose. Galactan + H2O <=> D-Galactose + Galactan (R01105, EC 3.2.1.23). Catalysed by beta-galactosidase: O1V66_20780.
D-Glucose 1-phosphate <=> UDP-glucose. UTP + D-Glucose 1-phosphate <=> Diphosphate + UDP-glucose (R00289, EC 2.7.7.9). Catalysed by UTP--glucose-1-phosphate uridylyltransferase: galU (O1V66_05860).

## Modules complete in this genome
UDP-Galf biosynthesis, UDP-Glc => UDP-Galf (M01004)
